Pathway: Peptidoglycan biosynthesis - Nitrosomonas sp. AL212
KEGG pathway nit00550
Organism: Nitrosomonas sp. AL212 (Prokaryotes > Bacteria > Betaproteobacteria > Nitrosomonas)
Projected from a reference pathway through KEGG orthologs, so not all of it need apply to this organism.
Class: Metabolism > Glycan biosynthesis and metabolism

[Reactions]
- UDP-N-acetyl-alpha-D-glucosamine => UDP-N-acetyl-3-(1-carboxyvinyl)-D-glucosamine. Phosphoenolpyruvate + UDP-N-acetyl-alpha-D-glucosamine <=> UDP-N-acetyl-3-(1-carboxyvinyl)-D-glucosamine + Orthophosphate (R00660, EC 2.5.1.7). Catalysed by UDP-N-acetylglucosamine 1-carboxyvinyltransferase: NAL212_1859.
- UDP-N-acetyl-3-(1-carboxyvinyl)-D-glucosamine => UDP-N-acetylmuramate. UDP-N-acetylmuramate + NAD+ <=> UDP-N-acetyl-3-(1-carboxyvinyl)-D-glucosamine + NADH + H+ (R03191, EC 1.3.1.98). Catalysed by UDP-N-acetylmuramate dehydrogenase: NAL212_0240.
- UDP-N-acetylmuramate => UDP-N-acetylmuramoyl-L-alanine. ATP + UDP-N-acetylmuramate + L-Alanine <=> ADP + Orthophosphate + UDP-N-acetylmuramoyl-L-alanine (R03193, EC 6.3.2.8). Catalysed by UDP-N-acetylmuramate--alanine ligase: NAL212_0239.
- UDP-N-acetylmuramoyl-L-alanine => UDP-N-acetylmuramoyl-L-alanyl-D-glutamate. ATP + UDP-N-acetylmuramoyl-L-alanine + D-Glutamate <=> ADP + Orthophosphate + UDP-N-acetylmuramoyl-L-alanyl-D-glutamate (R02783, EC 6.3.2.9). Catalysed by UDP-N-acetylmuramoylalanine--D-glutamate ligase: NAL212_0236.
- UDP-N-acetylmuramoyl-L-alanyl-gamma-D-glutamyl-L-lysine + D-Alanyl-D-alanine => UDPMurNAc(oyl-L-Ala-D-gamma-Glu-L-Lys-D-Ala-D-Ala). ATP + UDP-N-acetylmuramoyl-L-alanyl-gamma-D-glutamyl-L-lysine + D-Alanyl-D-alanine <=> ADP + Orthophosphate + UDPMurNAc(oyl-L-Ala-D-gamma-Glu-L-Lys-D-Ala-D-Ala) (R04573, EC 6.3.2.10). Catalysed by UDP-N-acetylmuramoyl-tripeptide--D-alanyl-D-alanine ligase: NAL212_0234.
- UDPMurNAc(oyl-L-Ala-D-gamma-Glu-L-Lys-D-Ala-D-Ala) + di-trans,poly-cis-Undecaprenyl phosphate => MurAc(oyl-L-Ala-D-gamma-Glu-L-Lys-D-Ala-D-Ala)-diphospho-undecaprenol. UDPMurNAc(oyl-L-Ala-D-gamma-Glu-L-Lys-D-Ala-D-Ala) + di-trans,poly-cis-Undecaprenyl phosphate <=> UMP + MurAc(oyl-L-Ala-D-gamma-Glu-L-Lys-D-Ala-D-Ala)-diphospho-undecaprenol (R05629, EC 2.7.8.13). Catalysed by phospho-N-acetylmuramoyl-pentapeptide-transferase: NAL212_0235.
- MurAc(oyl-L-Ala-D-gamma-Glu-L-Lys-D-Ala-D-Ala)-diphospho-undecaprenol => Undecaprenyl-diphospho-N-acetylmuramoyl-(N-acetylglucosamine)-L-alanyl-gamma-D-glutamyl-L-lysyl-D-alanyl-D-alanine. MurAc(oyl-L-Ala-D-gamma-Glu-L-Lys-D-Ala-D-Ala)-diphospho-undecaprenol + UDP-N-acetyl-alpha-D-glucosamine <=> Undecaprenyl-diphospho-N-acetylmuramoyl-(N-acetylglucosamine)-L-alanyl-gamma-D-glutamyl-L-lysyl-D-alanyl-D-alanine + UDP (R05662, EC 2.4.1.227). Catalysed by UDP-N-acetylglucosamine--N-acetylmuramyl-(pentapeptide) pyrophosphoryl-undecaprenol N-acetylglucosamine transferase: NAL212_0238.
- UDP-N-acetylmuramoyl-L-alanyl-D-glutamate => UDP-N-acetylmuramoyl-L-alanyl-gamma-D-glutamyl-meso-2,6-diaminopimelate. ATP + UDP-N-acetylmuramoyl-L-alanyl-D-glutamate + meso-2,6-Diaminoheptanedioate <=> ADP + Orthophosphate + UDP-N-acetylmuramoyl-L-alanyl-gamma-D-glutamyl-meso-2,6-diaminopimelate (R02788, EC 6.3.2.13). Catalysed by UDP-N-acetylmuramoyl-L-alanyl-D-glutamate--2,6-diaminopimelate ligase: NAL212_0233.
- UDP-N-acetylmuramoyl-L-alanyl-gamma-D-glutamyl-meso-2,6-diaminopimelate + D-Alanyl-D-alanine => UDP-N-acetylmuramoyl-L-alanyl-D-glutamyl-6-carboxy-L-lysyl-D-alanyl-D-alanine. ATP + UDP-N-acetylmuramoyl-L-alanyl-gamma-D-glutamyl-meso-2,6-diaminopimelate + D-Alanyl-D-alanine <=> ADP + Orthophosphate + UDP-N-acetylmuramoyl-L-alanyl-D-glutamyl-6-carboxy-L-lysyl-D-alanyl-D-alanine (R04617, EC 6.3.2.10). Catalysed by UDP-N-acetylmuramoyl-tripeptide--D-alanyl-D-alanine ligase: NAL212_0234.
- UDP-N-acetylmuramoyl-L-alanyl-D-glutamyl-6-carboxy-L-lysyl-D-alanyl-D-alanine + di-trans,poly-cis-Undecaprenyl phosphate => Undecaprenyl-diphospho-N-acetylmuramoyl-L-alanyl-D-glutamyl-meso-2,6-diaminopimeloyl-D-alanyl-D-alanine. UDP-N-acetylmuramoyl-L-alanyl-D-glutamyl-6-carboxy-L-lysyl-D-alanyl-D-alanine + di-trans,poly-cis-Undecaprenyl phosphate <=> UMP + Undecaprenyl-diphospho-N-acetylmuramoyl-L-alanyl-D-glutamyl-meso-2,6-diaminopimeloyl-D-alanyl-D-alanine (R05630, EC 2.7.8.13). Catalysed by phospho-N-acetylmuramoyl-pentapeptide-transferase: NAL212_0235.
- Undecaprenyl-diphospho-N-acetylmuramoyl-L-alanyl-D-glutamyl-meso-2,6-diaminopimeloyl-D-alanyl-D-alanine => Undecaprenyl-diphospho-N-acetylmuramoyl-(N-acetylglucosamine)-L-alanyl-D-glutamyl-meso-2,6-diaminopimeloyl-D-alanyl-D-alanine. Undecaprenyl-diphospho-N-acetylmuramoyl-L-alanyl-D-glutamyl-meso-2,6-diaminopimeloyl-D-alanyl-D-alanine + UDP-N-acetyl-alpha-D-glucosamine <=> Undecaprenyl-diphospho-N-acetylmuramoyl-(N-acetylglucosamine)-L-alanyl-D-glutamyl-meso-2,6-diaminopimeloyl-D-alanyl-D-alanine + UDP (R05032, EC 2.4.1.227). Catalysed by UDP-N-acetylglucosamine--N-acetylmuramyl-(pentapeptide) pyrophosphoryl-undecaprenol N-acetylglucosamine transferase: NAL212_0238.
- UDP-N-acetyl-3-(1-carboxyvinyl)-D-glucosamine => UDP-N-acetylmuramate. UDP-N-acetylmuramate + NADP+ <=> UDP-N-acetyl-3-(1-carboxyvinyl)-D-glucosamine + NADPH + H+ (R03192, EC 1.3.1.98). Catalysed by UDP-N-acetylmuramate dehydrogenase: NAL212_0240.
- D-Alanine <=> D-Alanyl-D-alanine. ATP + 2 D-Alanine <=> ADP + Orthophosphate + D-Alanyl-D-alanine (R01150, EC 6.3.2.4). Catalysed by D-alanine-D-alanine ligase: NAL212_0241, NAL212_1343.
- trans,trans-Farnesyl diphosphate => di-trans,poly-cis-Undecaprenyl diphosphate. trans,trans-Farnesyl diphosphate + 8 Isopentenyl diphosphate <=> di-trans,poly-cis-Undecaprenyl diphosphate + 8 Diphosphate (R06447, EC 2.5.1.31). Catalysed by undecaprenyl diphosphate synthase: NAL212_3128.
- di-trans,poly-cis-Undecaprenyl diphosphate => di-trans,poly-cis-Undecaprenyl phosphate. di-trans,poly-cis-Undecaprenyl diphosphate + H2O <=> di-trans,poly-cis-Undecaprenyl phosphate + Orthophosphate (R05627, EC 3.6.1.27). Catalysed by undecaprenyl-diphosphatase: NAL212_3187.

[Other genes on the map]
- NAL212_1166: penicillin-binding protein, 1A family [K05366; EC 2.4.99.28, 3.4.16.4]
- NAL212_0269: penicillin-binding protein 2 [K05515; EC 3.4.16.4]
- NAL212_0232: Peptidoglycan glycosyltransferase [K03587; EC 3.4.16.4]
- NAL212_2325: Beta-lactamase [K07258; EC 3.4.16.4]
- NAL212_1320: D-alanyl-D-alanine carboxypeptidase/D-alanyl-D-alanine-endopeptidase [K07259; EC 3.4.16.4, 3.4.21.-]
